Sulfur metabolism in Pseudomonas guangdongensis CCTCC 2012022
Subsystem of EMBL GEMs Pseudomonas guangdongensis CCTCC 2012022, a genome-scale metabolic model of Pseudomonas guangdongensis CCTCC 2012022. It holds 4 reactions and 5 genes.
The model file names no subsystems; reactions are grouped by the subsystem or pathway that their identifiers have in BiGG, VMH, KEGG or MetaCyc, so a group may be only a fragment of its pathway.

- Adenosine 5'-phosphosulfate + Reduced thioredoxin → AMP + 2 H+ + Sulfite + Oxidized thioredoxin in the cytosol. Adenosine 5'-phosphosulfate reductase; (EC 1.8.4.10), encoded by WP_090215989.1.
- 5 H+ + 3 Nicotinamide adenine dinucleotide phosphate - reduced + Sulfite → 3 H2O + Hydrogen sulfide + 3 Nicotinamide adenine dinucleotide phosphate in the cytosol. Sulfite reductase (NADPH2) (EC 1.8.1.2), encoded by WP_090213963.1 and WP_090215008.1.
- Reduced FMN + O2 + Taurine → Aminoacetaldehyde + FMN + H+ + H2O + Sulfite in the cytosol. FMNH2 dependent monooxygenase, encoded by WP_090215117.1.
- Aminoacetaldehyde + H2O + Nicotinamide adenine dinucleotide → Glycine + 2 H+ + Nicotinamide adenine dinucleotide - reduced in the cytosol. Aminoacetaldehyde oxidation, encoded by WP_090213861.1.